Organism: Chondrus crispus
Source: MapMan bin assignment (Mercator4 X4, Ensembl Plants 39)

Alpha subunit (1):
CHC_T00009560001

Beta subunit (1):
CHC_T00003422001

MapMan bin: Protein biosynthesis > aminoacyl-tRNA synthetase activities > phenylalanine-tRNA ligase complex
Identifier: 17.2.16
Parent bin: Protein biosynthesis > aminoacyl-tRNA synthetase activities
Child terms with annotated genes: Protein biosynthesis > aminoacyl-tRNA synthetase activities > phenylalanine-tRNA ligase complex > alpha subunit (1); Protein biosynthesis > aminoacyl-tRNA synthetase activities > phenylalanine-tRNA ligase complex > beta subunit (1)
